Resveratrol biosynthesis

Organism: Panicum hallii ("FIL2")
Source: Plant Reactome R-PHA-1119630; GO: stilbene biosynthetic process (GO:0009811)

Inferred computationally, by protein orthology, from the curated rice pathway; names of forms and residue numbers follow that pathway's proteins.

Part of: Secondary metabolism

Steps:

(1) 4-coumaroyl-CoA+coumaroyl-CoA+malonyl-CoA->bis-noryangonin+coenzyme A+CO2
4-coumaroyl-CoA + coumaroyl-CoA + Mal-CoA → bis-noryangonin + CO2 + CoA-SH
Location: cytosol
Enzyme or catalyst: GQ55_8G191000, acyltransferase activity, transferring groups other than amino-acyl groups (EC 2.3.1)
Where:
  Mal-CoA = malonyl-CoA(5-)
  CoA-SH = coenzyme A(4-)

Genes (1): GQ55_8G191000